Xylan degradation in Pyrenophora seminiperda CCB06

Class: Glycan degradation. Proteins placed by automatic annotation (unreviewed entries).

Other members. Genes: GMOD_00002206 (A0A3M7LX54), GMOD_00008318 (A0A3M7M2H5), GMOD_00007624 (A0A3M7ME16), GMOD_00009600 (A0A3M7MF36)
